Organism: Oryza alta
Source: MapMan bin assignment (PLAZA 5.0)

Genes assigned to this bin (11):
GWHGAZTO024578, GWHGAZTO049207, GWHGAZTO052000, GWHGAZTO052005, GWHGAZTO052007, GWHGAZTO052010, GWHGAZTO052013, GWHGAZTO074694, GWHGAZTO095836, GWHGAZTO098419, GWHGAZTO098436

MapMan bin: Multi-process regulation > calcium-dependent signalling > SnRK2-interacting calcium sensor activities > SRC2-clade calcium sensor
Identifier: 27.7.3.4
Parent bin: Multi-process regulation > calcium-dependent signalling > SnRK2-interacting calcium sensor activities
